# Carbon fixation in photosynthetic organisms - Mycolicibacterium rhodesiae
KEGG pathway mrh00710
Organism: Mycolicibacterium rhodesiae (Prokaryotes > Bacteria > Actinomycetota > Mycolicibacterium)
Genes are placed on KEGG's reference pathway by orthology. The organism may not use every step.
Class: Metabolism > Energy metabolism

[CAM (Crassulacean acid metabolism), dark (module M00168, complete in this genome)]
Step 1: Phosphoenolpyruvate + CO2 => Oxaloacetate. Orthophosphate + Oxaloacetate <=> H2O + Phosphoenolpyruvate + CO2 (R00345, EC 4.1.1.31). Catalysed by phosphoenolpyruvate carboxylase: MycrhN_5330.
Step 2: Oxaloacetate => (S)-Malate. (S)-Malate + NAD+ <=> Oxaloacetate + NADH + H+ (R00342, EC 1.1.1.37). Catalysed by malate dehydrogenase: MycrhN_3713.

[Reductive pentose phosphate cycle (Calvin cycle) (module M00165, partly present)]
Step 1: CO2 + D-Ribulose 1,5-bisphosphate => 3-Phospho-D-glycerate. Reaction R00024. No gene is listed for this step.
Step 2: 3-Phospho-D-glycerate => 3-Phospho-D-glyceroyl phosphate. ATP + 3-Phospho-D-glycerate <=> ADP + 3-Phospho-D-glyceroyl phosphate (R01512, EC 2.7.2.3). Catalysed by phosphoglycerate kinase: MycrhN_5333.
Step 3: 3-Phospho-D-glyceroyl phosphate => D-Glyceraldehyde 3-phosphate. D-Glyceraldehyde 3-phosphate + Orthophosphate + NAD+ <=> 3-Phospho-D-glyceroyl phosphate + NADH + H+ (R01061, EC 1.2.1.12). Catalysed by glyceraldehyde 3-phosphate dehydrogenase (phosphorylating): MycrhN_0027, MycrhN_5334.
Step 4: D-Glyceraldehyde 3-phosphate <=> Glycerone phosphate (R01015, EC 5.3.1.1). Catalysed by triosephosphate isomerase (TIM): MycrhN_5332.
Step 5: D-Glyceraldehyde 3-phosphate + Glycerone phosphate => D-Fructose 1,6-bisphosphate. D-Fructose 1,6-bisphosphate <=> Glycerone phosphate + D-Glyceraldehyde 3-phosphate (R01068, EC 4.1.2.13). Catalysed by fructose-bisphosphate aldolase, class I: MycrhN_4628; fructose-bisphosphate aldolase, class II: MycrhN_1317.
Step 6: D-Fructose 1,6-bisphosphate => D-Fructose 6-phosphate. D-Fructose 1,6-bisphosphate + H2O <=> D-Fructose 6-phosphate + Orthophosphate (R00762, EC 3.1.3.11). Catalysed by fructose-1,6-bisphosphatase II: MycrhN_3539.
Step 7: D-Fructose 6-phosphate + D-Glyceraldehyde 3-phosphate <=> D-Erythrose 4-phosphate + D-Xylulose 5-phosphate (R01067, EC 2.2.1.1). Catalysed by transketolase: MycrhN_5317.
Step 8: D-Erythrose 4-phosphate + Glycerone phosphate => Sedoheptulose 1,7-bisphosphate. Sedoheptulose 1,7-bisphosphate <=> Glycerone phosphate + D-Erythrose 4-phosphate (R01829, EC 4.1.2.13). Catalysed by fructose-bisphosphate aldolase, class I: MycrhN_4628; fructose-bisphosphate aldolase, class II: MycrhN_1317.
Step 9: From the product of step 7: D-Erythrose 4-phosphate + D-Fructose 6-phosphate => Sedoheptulose 7-phosphate + D-Glyceraldehyde 3-phosphate. Sedoheptulose 7-phosphate + D-Glyceraldehyde 3-phosphate <=> D-Erythrose 4-phosphate + D-Fructose 6-phosphate (R08575, EC 2.2.1.2). Catalysed by transaldolase: MycrhN_0183, MycrhN_5318.
Step 10: From the product of step 8: Sedoheptulose 1,7-bisphosphate => Sedoheptulose 7-phosphate. Reaction R01845. No gene is listed for this step.
Step 11: Sedoheptulose 7-phosphate + D-Glyceraldehyde 3-phosphate <=> D-Ribose 5-phosphate + D-Xylulose 5-phosphate (R01641, EC 2.2.1.1). Catalysed by transketolase: MycrhN_5317.
Step 12: D-Ribose 5-phosphate <=> D-Ribulose 5-phosphate (R01056, EC 5.3.1.6). Catalysed by ribose 5-phosphate isomerase B: MycrhN_4124.
Step 13: From the product of step 11: D-Xylulose 5-phosphate => D-Ribulose 5-phosphate. D-Ribulose 5-phosphate <=> D-Xylulose 5-phosphate (R01529, EC 5.1.3.1). Catalysed by ribulose-phosphate 3-epimerase: MycrhN_5358.
Step 14: D-Ribulose 5-phosphate => D-Ribulose 1,5-bisphosphate. Reaction R01523. No gene is listed for this step.

[Modules complete in this genome]
  CAM (Crassulacean acid metabolism), dark (M00168)
